Organism: Solanum lycopersicum

Ligands in cell-cell communication lists:
1. K4CQM0: listed by PlantPhoneDB; from orthologs

Receptor: K4B2L7